AGORA2 Phocaeicola abscessus CCUG 55929: Folate metabolism
Organism: Phocaeicola abscessus CCUG 55929
19 reactions and 13 genes.
Reactions are grouped by the subsystem they have in other AGORA2 strains.

reaction | equation | compartment | EC | gene rule | PMID
AKP1: alkaline phosphatase (Dihydroneopterin) | 7,8-dihydroneopterin 3-triphosphate(4-) + 3 Water => Dihydroneopterin + 2 proton + 3 hydrogenphosphate | cytoplasm | 3.1.3.1 | BN102_RS03435 or BN102_RS05820 | -
DHNPA: dihydroneopterin aldolase | Dihydroneopterin => 2-Amino-4-hydroxy-6-hydroxymethyl-7,8-dihydropteridine + glycolaldehyde | cytoplasm | 4.1.2.25 | folB | -
DHPS: dihydropteroate synthase | 2-Amino-4-hydroxy-6-hydroxymethyl-7,8-dihydropteridine + 4-Aminobenzoate => Dihydropteroate + Water | cytoplasm | 2.5.1.15 | folP | -
DHFS: dihydrofolate synthase | ATP + Dihydropteroate + L-glutamate => ADP + 7,8-Dihydrofolate + proton + hydrogenphosphate | cytoplasm | 6.3.2.12 | BN102_RS06505 and BN102_RS06505 | -
DHFOR2: dihydrofolate reductase | 7,8-Dihydrofolate + Nicotinamide adenine dinucleotide phosphate <=> Folate + Nicotinamide adenine dinucleotide phosphate - reduced | cytoplasm | 1.5.1.3 | BN102_RS06675 | -
DHFR: Dihydrofolate Reductase | 7,8-Dihydrofolate + proton + Nicotinamide adenine dinucleotide phosphate - reduced <=> Nicotinamide adenine dinucleotide phosphate + 5,6,7,8-Tetrahydrofolate | cytoplasm | 1.5.1.3 | BN102_RS06675 | -
FPGS_tm: TetrahydrofolateL-glutamate gamma-ligase (ADP-forming) | ATP + L-glutamate + 5,6,7,8-Tetrahydrofolate => ADP + proton + hydrogenphosphate + Tetrahydrofolyl-[Glu](2) | cytoplasm | 6.3.2.17 | BN102_RS06505 and BN102_RS06505 | -
GLUFORT: Glutamate formiminotransferase (EC 2.1.2.5) @ Glutamate formyltransferase | 5-Formiminotetrahydrofolate + L-glutamate <=> N-Formimidoyl-L-glutamate + proton + 5,6,7,8-Tetrahydrofolate | cytoplasm | 2.1.2.5 | ftcD | -
HPPK: 2-amino-4-hydroxy-6-hydroxymethyldihydropteridine diphosphokinase | 2-Amino-4-hydroxy-6-hydroxymethyl-7,8-dihydropteridine + ATP => 2-Amino-4-hydroxy-6-hydroxymethyl-7,8-dihydropteridine diphosphate + AMP + proton | cytoplasm | 2.7.6.3 | folK or BN102_RS10205 | -
FOLD3: dihydropteroate synthase | 2-Amino-4-hydroxy-6-hydroxymethyl-7,8-dihydropteridine diphosphate + 4-Aminobenzoate => Dihydropteroate + Diphosphate | cytoplasm | 2.5.1.15 | folP | -
DAPMDH: Meso-diaminopimelate D-dehydrogenase | meso-2,6-Diaminoheptanedioate + Water + Nicotinamide adenine dinucleotide phosphate <=> proton + L-2-Amino-6-oxopimelate + Nicotinamide adenine dinucleotide phosphate - reduced + Ammonium | cytoplasm | 1.4.1.16 | BN102_RS02990 | -
METFR: methylenetetrahydrofolate reductase NADPH2 | 5-Methyltetrahydrofolate + Nicotinamide adenine dinucleotide phosphate <=> 2 proton + 5,10-Methylenetetrahydrofolate + Nicotinamide adenine dinucleotide phosphate - reduced | cytoplasm | 1.5.1.20 | metF | -
MTHFD: Methylenetetrahydrofolate Dehydrogenase (NADP) | 5,10-Methylenetetrahydrofolate + Nicotinamide adenine dinucleotide phosphate <=> 5,10-Methenyltetrahydrofolate + Nicotinamide adenine dinucleotide phosphate - reduced | cytoplasm | 1.5.1.5 | folD and folD | -
MTHFC: Methenyltetrahydrofolate Cyclohydrolase | Water + 5,10-Methenyltetrahydrofolate <=> 10-Formyltetrahydrofolate + proton | cytoplasm | 3.5.4.9 | folD and folD | -
FPGS7: Folylpolyglutamate Synthetase (10Fthf) | 10-Formyltetrahydrofolate + ATP + 4 L-glutamate => 10-formyltetrahydrofolate-[Glu](5) + ADP + 3 Water + proton + hydrogenphosphate | cytoplasm | 6.3.2.17 | BN102_RS06505 and BN102_RS06505 | -
r0120: GTP 7, 8-8, 9-Dihydrolase | GTP + Water => Formamidopyrimidine nucleoside triphosphate | cytoplasm | 3.5.4.16 | folE | -
r0775: Formamidopyrimidine Nucleoside Triphosphate 7, 8-8, 9-Dihydrolase | Formamidopyrimidine nucleoside triphosphate + Water => 2,5-Diaminopyrimidine nucleoside triphosphate + Formate + proton | cytoplasm | 3.5.4.16 | folE | -
r0777: GTP 7, 8-8, 9-Dihydrolase | 2,5-Diaminopyrimidine nucleoside triphosphate => 2,5-Diamino-6-(5-triphosphoryl-3,4-trihydroxy-2-oxopentyl)- amino-4-oxopyrimidine | cytoplasm | 3.5.4.16 | folE | -
r0708: 2-Amino-4-Hydroxy-6- (Erythro-1, 2, 3-Trihydroxypropyl) Dihydropteridine Triphosphate 7, 8-8, 9-Dihydrolase | 7,8-dihydroneopterin 3-triphosphate(4-) + Water => 2,5-Diamino-6-(5-triphosphoryl-3,4-trihydroxy-2-oxopentyl)- amino-4-oxopyrimidine | cytoplasm | 3.5.4.16 | folE | -